Akkermansia muciniphila Akk1863

Carbohydrate-active enzymes of this genome, by CAZy family (locus or protein name [GenBank protein]).
Taxonomy ID: 239935
Lineage: cellular organisms; Bacteria; Pseudomonadati; PVC group; Verrucomicrobiota; Verrucomicrobiia; Verrucomicrobiales; Akkermansiaceae; Akkermansia
Glycoside Hydrolases (GH) in 72 proteins; GlycosylTransferases (GT) in 76 proteins; Polysaccharide Lyases (PL) in 1 proteins; Carbohydrate Esterases (CE) in 4 proteins; Carbohydrate-Binding Modules (CBM) in 9 proteins

GH2 (6): J5W78_10425 [QWP48027.1]; J5W78_10430 [QWP48028.1]; J5W78_05645 [QWP49772.1]; J5W78_10435 [QWP48029.1]; J5W78_03805 [QWP49424.1]; J5W78_02380 [QWP49146.1]
GH3 (1): J5W78_13285 (NagZ) [QWP48562.1]
GH13 (2): J5W78_12640 [QWP48441.1]; J5W78_10300 [QWP48004.1]
GH16 (3): J5W78_05950 [QWP49826.1]; J5W78_13280 [QWP50126.1]; J5W78_04965 [QWP49643.1]
GH18 (2): J5W78_13545 [QWP48613.1]; J5W78_11895 [QWP48297.1]
GH20 (13): J5W78_02990 [QWP49265.1]; J5W78_13490 [QWP48602.1]; J5W78_11500 [QWP48226.1]; J5W78_12000 [QWP48318.1]; J5W78_10445 [QWP48031.1]; J5W78_12625 [QWP48438.1]; J5W78_05910 [QWP49818.1]; J5W78_11495 [QWP48225.1]; J5W78_13425 [QWP48589.1]; J5W78_02750 [QWP49217.1]; J5W78_07005 [QWP50027.1]; J5W78_04925 [QWP49635.1]; J5W78_04400 [QWP49536.1]
GH27 (2): J5W78_05695 [QWP49781.1]; J5W78_07685 [QWP47509.1]
GH29 (3): J5W78_01265 [QWP48940.1]; J5W78_02965 [QWP49260.1]; J5W78_00055 [QWP48712.1]
GH29+CBM32 (2): J5W78_05805 [QWP49797.1]; J5W78_10795 [QWP48097.1]
GH31 (1): J5W78_12295 [QWP48374.1]
GH31+CBM32 (1): J5W78_06840 [QWP49996.1]
GH33 (3): J5W78_12505 [QWP48415.1]; J5W78_04240 [QWP49505.1]; J5W78_05660 [QWP49775.1]
GH35 (1): J5W78_05285 [QWP49706.1]
GH35+CBM32 (1): J5W78_10580 [QWP48057.1]
GH36 (4): J5W78_11945 [QWP48307.1]; J5W78_05855 [QWP49807.1]; J5W78_03650 [QWP49393.1]; J5W78_01650 [QWP49014.1]
GH43 (2): J5W78_04765 [QWP49605.1]; J5W78_04770 [QWP49606.1]
GH57 (1): J5W78_12305 [QWP48376.1]
GH63 (1): J5W78_04920 [QWP49634.1]
GH73 (2): J5W78_00455 [QWP48791.1]; J5W78_12790 [QWP48468.1]
GH77 (1): J5W78_10210 [QWP47987.1]
GH84 (2): J5W78_00610 [QWP48818.1]; J5W78_03060 [QWP49279.1]
GH89 (2): J5W78_00655 [QWP48826.1]; J5W78_07895 [QWP47545.1]
GH95 (3): J5W78_00095 [QWP48720.1]; J5W78_01495 [QWP48984.1]; J5W78_07495 [QWP47472.1]
GH97 (1): J5W78_08645 [QWP47688.1]
GH105 (1): J5W78_05880 [QWP49812.1]
GH109 (2): J5W78_06215 [QWP49875.1]; J5W78_00085 [QWP48718.1]
GH110 (1): J5W78_09320 [QWP47815.1]
GH177 (1): J5W78_07850 [QWP47541.1]
GH181 (1): J5W78_09770 [QWP47903.1]
GHnc (3): J5W78_01185 [QWP50055.1]; J5W78_02070 [QWP50058.1]; J5W78_09160 [QWP47785.1]
GT2 (24): J5W78_03470 [QWP49358.1]; J5W78_06555 [QWP49943.1]; J5W78_10755 [QWP48089.1]; J5W78_09200 [QWP47793.1]; J5W78_09990 [QWP47944.1]; J5W78_06560 [QWP49944.1]; J5W78_13205 [QWP48548.1]; J5W78_09985 [QWP47943.1]; J5W78_06570 [QWP49946.1]; J5W78_11105 [QWP48152.1]; J5W78_09100 [QWP47774.1]; J5W78_09190 [QWP47791.1]; J5W78_09180 [QWP47789.1]; J5W78_06565 [QWP49945.1]; J5W78_04435 [QWP49542.1]; J5W78_03515 [QWP49367.1]; J5W78_05135 [QWP49677.1]; J5W78_09150 [QWP47783.1]; J5W78_13130 [QWP48533.1]; J5W78_04420 [QWP49539.1]; J5W78_13190 [QWP48545.1]; J5W78_13195 [QWP48546.1]; J5W78_04430 [QWP49541.1]; J5W78_05120 [QWP49674.1]
GT4 (23): J5W78_09170 [QWP47787.1]; J5W78_09145 [QWP47782.1]; J5W78_10765 [QWP48091.1]; J5W78_13175 [QWP48542.1]; J5W78_09140 [QWP47781.1]; J5W78_07240 [QWP47421.1]; J5W78_09175 [QWP47788.1]; J5W78_04460 [QWP49547.1]; J5W78_13140 [QWP48535.1]; J5W78_03220 [QWP49310.1]; J5W78_12300 [QWP48375.1]; J5W78_05145 [QWP49679.1]; J5W78_13135 [QWP48534.1]; J5W78_13150 [QWP48537.1]; J5W78_09110 [QWP47776.1]; J5W78_10740 [QWP48086.1]; J5W78_10775 [QWP48093.1]; J5W78_13165 [QWP48540.1]; J5W78_13145 [QWP48536.1]; J5W78_09185 [QWP47790.1]; J5W78_09195 [QWP47792.1]; J5W78_13170 [QWP48541.1]; J5W78_08565 [QWP47674.1]
GT6 (1): J5W78_13885 (fragment) [QWP48679.1]
GT8 (4): J5W78_04440 [QWP49543.1]; J5W78_05115 [QWP49673.1]; J5W78_06545 [QWP49941.1]; J5W78_06550 [QWP49942.1]
GT9 (1): J5W78_05125 [QWP49675.1]
GT10 (4): J5W78_13880 [QWP48678.1]; J5W78_00595 (fragment) [QWP48815.1]; J5W78_13865 [QWP48675.1]; J5W78_05150 [QWP49680.1]
GT19 (1): J5W78_11250 (LpxB) [QWP50112.1]
GT26 (2): J5W78_05970 [QWP49830.1]; J5W78_10780 [QWP48094.1]
GT28 (2): J5W78_04560 (MurG) [QWP49565.1]; J5W78_06730 [QWP49975.1]
GT30 (1): J5W78_03395 [QWP49345.1]
GT31+GT11 (1): J5W78_13890 [QWP48680.1]
GT35 (1): J5W78_01780 (GlgP) [QWP49037.1]
GT51 (4): J5W78_01450 [QWP48975.1]; J5W78_06180 [QWP49869.1]; J5W78_13360 [QWP48577.1]; J5W78_08010 [QWP47566.1]
GT119 (1): J5W78_04555 [QWP49564.1]
GTnc (5): J5W78_13895 [QWP48681.1]; J5W78_07235 [QWP47420.1]; J5W78_04455 [QWP49546.1]; J5W78_05160 [QWP49682.1]; J5W78_05000 [QWP49650.1]
PL38 (1): J5W78_05365 [QWP49721.1]
CE4 (1): J5W78_09525 [QWP47855.1]
CE9 (1): J5W78_06585 (NagA) [QWP49949.1]
CE11 (1): J5W78_12035 [QWP48325.1]
CE20 (1): J5W78_03290 [QWP49324.1]
CBM32+GH123 (1): J5W78_05495 [QWP49745.1]
CBM48+GH13 (1): J5W78_11030 [QWP48137.1]
CBM50 (1): J5W78_05630 [QWP49769.1]
CBM51+GH110 (1): J5W78_03420 [QWP49350.1]
CBMnc (1): J5W78_09030 [QWP47761.1]